Organism: Frigoriglobus tundricola. Proteins placed by automatic annotation (unreviewed entries).

Sub-pathway: sulfite from sulfate
Step 1 of 3: sulfate adenylyltransferase (EC 2.7.7.4). Genes: cysD (FTUN_8336, A0A6M5Z5I9)
  sulfate + ATP + H(+) = adenosine 5'-phosphosulfate + diphosphate [RHEA:18133]
Step 1 of 3: sulfate adenylyltransferase (EC 2.7.7.4); adenylyl-sulfate kinase (EC 2.7.1.25). Genes: cysN (FTUN_8337, A0A6M5Z4Q5)
  sulfate + ATP + H(+) = adenosine 5'-phosphosulfate + diphosphate [RHEA:18133]
  adenosine 5'-phosphosulfate + ATP = 3'-phosphoadenylyl sulfate + ADP + H(+) [RHEA:24152]
Step 2 of 3: adenylyl-sulfate kinase (EC 2.7.1.25). Genes: cysC (FTUN_4962, A0A6M5YTN6)
  adenosine 5'-phosphosulfate + ATP = 3'-phosphoadenylyl sulfate + ADP + H(+) [RHEA:24152]

Pathway: hydrogen sulfide biosynthesis (sulfur metabolism) in Frigoriglobus tundricola.
